Organism: Canis lupus familiaris

Receptors in cell-cell communication lists:
1. CNTN3: listed by ConnectomeDB2025; inferred from the human pair; PMID 20133774
2. CNTN4: listed by ConnectomeDB2025; inferred from the human pair; PMID 20133774
3. CNTN5: listed by ConnectomeDB2025; inferred from the human pair; PMID 20133774
4. CNTN6: listed by ConnectomeDB2025; inferred from the human pair; PMID 20133774

Ligand: PTPRG